Hematopoietic cell lineage - Pteropus vampyrus (large flying fox)
KEGG pathway pvp04640
Organism: Pteropus vampyrus (large flying fox) (Eukaryotes > Animals > Mammals > Chiroptera)
The steps and any description are KEGG's general ones. This genome's genes are matched to them by orthology.
Class: Organismal Systems > Immune system

Blood-cell development progresses from a hematopoietic stem cell (HSC), which can undergo either self-renewal or differentiation into a multilineage committed progenitor cell: a common lymphoid progenitor (CLP) or a common myeloid progenitor (CMP). A CLP gives rise to the lymphoid lineage of white blood cells or leukocytes-the natural killer (NK) cells and the T and B lymphocytes. A CMP gives rise to the myeloid lineage, which comprises the rest of the leukocytes, the erythrocytes (red blood cells), and the megakaryocytes that produce platelets important in blood clotting. Cells undergoing these differentiation process express a stage- and lineage-specific set of surface markers. Therefore cellular stages are identified by the specific expression patterns of these genes.

Genes
- CD59 (105289964): CD59 glycoprotein [K04008]
- CD44 (105289974): CD44 antigen isoform X2 [K06256]
- ITGA6 (105290414): integrin alpha-6 isoform X1 [K06485]
- CSF3R (105290707): granulocyte colony-stimulating factor receptor [K05061]
- GYPA (105291591): glycophorin-A [K06575]
- GP1BA (105291761): platelet glycoprotein Ib alpha chain [K06261]
- ITGA4 (105291916): integrin alpha-4 [K06483]
- FLT3 (105292132): receptor-type tyrosine-protein kinase FLT3 [K05092; EC 2.7.10.1]
- IL6 (105293152): interleukin-6 isoform X2 [K05405]
- KITLG (105293228): kit ligand isoform X1 [K05461]
- CSF2 (105293539): granulocyte-macrophage colony-stimulating factor [K05427]
- IL5 (105293547): interleukin-5 [K05428]
- IL4 (105293550): interleukin-4 [K05430]
- 105293643: interleukin 3 [K04736]
- KIT (105293773): mast/stem cell growth factor receptor Kit isoform X1 [K05091; EC 2.7.10.1]
- IL5RA (105295168): interleukin-5 receptor subunit alpha [K05067]
- ITGA3 (105295411): integrin alpha-3 isoform X2 [K06482]
- CD36 (105295518): platelet glycoprotein 4 [K06259]
- CD4 (105295953): T-cell surface glycoprotein CD4 [K06454]
- CD38 (105295966): ADP-ribosyl cyclase/cyclic ADP-ribose hydrolase 1 [K01242; EC 3.2.2.6, 2.4.99.20]
- CD9 (105295981): CD9 antigen [K06460]
- IL6R (105296452): interleukin-6 receptor subunit alpha [K05055]
- CD2 (105296463): T-cell surface antigen CD2 isoform X1 [K06449]
- GP1BB (105296848): platelet glycoprotein Ib beta chain [K06262]
- CSF1 (105297143): macrophage colony-stimulating factor 1 isoform X1 [K05453]
- CD5 (105297769): T-cell surface glycoprotein CD5 [K06455]
- IL1R2 (105298726): interleukin-1 receptor type 2 isoform X1 [K04387]
- IL1R1 (105298727): interleukin-1 receptor type 1 isoform X1 [K04386]
- CSF1R (105299435): macrophage colony-stimulating factor 1 receptor [K05090; EC 2.7.10.1]
- EPO (105299734): erythropoietin [K05437]
- CD34 (105300297): hematopoietic progenitor cell antigen CD34 [K06474]
- 105300960: HLA class II histocompatibility antigen, DQ alpha 2 chain-like [K06752]
- 105300961: HLA class II histocompatibility antigen, DQ beta 1 chain isoform X1 [K06752]
- 105300962: HLA class II histocompatibility antigen, DQ alpha 2 chain-like [K06752]
- 105300964: HLA class II histocompatibility antigen, DO beta chain [K06752]
- 105300969: HLA class II histocompatibility antigen, DM beta chain [K06752]
- 105300971: HLA class II histocompatibility antigen, DM alpha chain isoform X3 [K06752]
- 105300973: HLA class II histocompatibility antigen, DO alpha chain isoform X1 [K06752]
- 105301004: LOW QUALITY PROTEIN: DLA class II histocompatibility antigen, DR-1 beta chain-like [K06752]
- 105301039: LOW QUALITY PROTEIN: HLA class II histocompatibility antigen, DP beta 1 chain [K06752]
- CD7 (105301124): T-cell antigen CD7 [K06457]
- DNTT (105301367): LOW QUALITY PROTEIN: DNA nucleotidylexotransferase [K00977; EC 2.7.7.31]
- FLT3LG (105301742): fms-related tyrosine kinase 3 ligand isoform X1 [K05454]
- CD37 (105301749): LOW QUALITY PROTEIN: leukocyte antigen CD37 [K06475]
- CD8A (105302299): T-cell surface glycoprotein CD8 alpha chain [K06458]
- CD8B (105302300): T-cell surface glycoprotein CD8 beta chain [K06459]
- ITGA5 (105302702): integrin alpha-5 [K06484]
- IL7 (105302950): interleukin-7 isoform X1 [K05431]
- IL4R (105303367): interleukin-4 receptor subunit alpha [K05071]
- 105303368: interleukin 9 receptor [K05073]
- ITGB3 (105303446): integrin beta-3 isoform X1 [K06493]
- ITGA2B (105303529): integrin alpha-IIb [K06476]
- IL1A (105303981): interleukin-1 alpha [K04383]
- IL1B (105303982): interleukin-1 beta [K04519]
- ITGAM (105304501): integrin alpha-M isoform X1 [K06461]
- CD19 (105304584): B-lymphocyte antigen CD19 [K06465]
- IL11 (105304909): interleukin-11 isoform X1 [K05417]
- MS4A1 (105305028): B-lymphocyte antigen CD20 [K06466]
- ANPEP (105305185): aminopeptidase N [K11140; EC 3.4.11.2]
- 105305274: HLA class II histocompatibility antigen, DR alpha chain [K06752]
- TNF (105305325): tumor necrosis factor [K03156]
- 105305333: DLA class II histocompatibility antigen, DR-1 beta chain [K06752]
- EPOR (105305625): erythropoietin receptor [K05079]
- MME (105305828): neprilysin [K01389; EC 3.4.24.11]
- IL7R (105305877): interleukin-7 receptor subunit alpha [K05072]
- IL11RA (105306439): interleukin-11 receptor subunit alpha isoform X4 [K05056]
- CD22 (105306634): B-cell receptor CD22 isoform X1 [K06467]
- 105306878: T-cell surface glycoprotein CD1 [K06448]
- 105306881: T-cell surface glycoprotein CD1 [K06448]
- THPO (105306931): thrombopoietin isoform X1 [K06854]
- CD14 (105306974): monocyte differentiation antigen CD14 [K04391]
- 105307418: CD33 antigen [K06473]
- CSF3 (105307511): granulocyte colony-stimulating factor [K05423]
- GP5 (105307718): platelet glycoprotein V [K06260]
- IL2RA (105307737): interleukin-2 receptor subunit alpha [K05068]
- ITGA2 (105307927): integrin alpha-2 isoform X1 [K06481]
- ITGA1 (105307929): integrin alpha-1 [K06480]
- 105308004: interleukin 3 receptor alpha [K04737]
- 105308006: granulocyte-macrophage colony-stimulating factor receptor alpha [K05066]
- CD33 (105308569): myeloid cell surface antigen CD33 isoform X1 [K06473]
- 105308579: CD33 antigen [K06473]
- 105309227: HLA class II histocompatibility antigen, DR beta 5 chain-like [K06752]
- CD3E (105309263): T-cell surface glycoprotein CD3 epsilon chain [K06451]
- 105309299: T-cell surface glycoprotein CD1 [K06448]
- 105309300: T-cell surface glycoprotein CD1 [K06448]
- CR2 (105309560): complement receptor type 2 isoform X2 [K04012]
- CD55 (105309563): complement decay-accelerating factor isoform X3 [K04006]
- GP9 (105309700): platelet glycoprotein IX [K06263]
- TFRC (105309732): transferrin receptor protein 1 [K06503]
- 105309973: high affinity immunoglobulin gamma Fc receptor I-like isoform X1 [K06498]
- CD3D (105310192): T-cell surface glycoprotein CD3 delta chain [K06450]
- CD3G (105310193): T-cell surface glycoprotein CD3 gamma chain [K06452]
- 105310204: SLA class II histocompatibility antigen, DQ haplotype D alpha chain-like [K06752]
- 105310338: HLA class II histocompatibility antigen, DQ beta 1 chain-like [K06752]
- 105310803: fms-related tyrosine kinase 3 ligand [K05454]
